Glutathione metabolism in Rubinisphaera italica

Class: Sulfur metabolism. Proteins placed by automatic annotation (unreviewed entries).

Member: glutathione gamma-glutamate hydrolase (EC 3.4.19.13); gamma-glutamyltransferase (EC 2.3.2.2). Genes: ggt (Pan54_03480, A0A5C5X9L5)
  an S-substituted glutathione + H2O = an S-substituted L-cysteinylglycine + L-glutamate [RHEA:59468]
  glutathione + H2O = L-cysteinylglycine + L-glutamate [RHEA:28807]
  an N-terminal (5-L-glutamyl)-[peptide] + an alpha-amino acid = 5-L-glutamyl amino acid + an N-terminal L-alpha-aminoacyl-[peptide] [RHEA:23904]
